EMBL GEMs Thiomicrospira cyclica ALM1: Murein Biosynthesis
Organism: Thiomicrospira cyclica ALM1
12 reactions and 5 genes.
The model file names no subsystems; reactions are grouped by the subsystem or pathway that their identifiers have in BiGG, VMH, KEGG or MetaCyc, so a group may be only a fragment of its pathway.

- H2O + Two linked disacharide pentapeptide and tripeptide murein units (uncrosslinked, middle of chain) → D-Alanine + Two linked disacharide tetrapeptide and tripeptide murein units (uncrosslinked, middle of chain) in the periplasm. Murein D,D-carboxypeptidase (murein5p3p) (periplasm) (EC 3.4.16.4), encoded by WP_013835799.1.
- H2O + Two linked disacharide tetrapeptide and tripeptide murein units (uncrosslinked, middle of chain) → D-Alanine + Two linked disacharide tripeptide murein units (uncrosslinked, middle of chain) in the periplasm. Murein L,D-carboxypeptidase (murein4p3p) (periplasm) (EC 3.4.17.13), no gene assigned.
- 2 Undecaprenyl-diphospho-N-acetylmuramoyl-(N-acetylglucosamine)-L-ala-D-glu-meso-2,6-diaminopimeloyl-D-ala-D-ala [cytosol] → 2 H+ [cytosol] + 2 Undecaprenyl diphosphate [cytosol] + Two linked disacharide pentapeptide murein units (uncrosslinked, middle of chain) [periplasm]. Murein polymerizing transglycosylase, encoded by WP_013834586.1 or (WP_013834586.1 and WP_041435407.1).
- Two linked disacharide pentapeptide murein units (uncrosslinked, middle of chain) → D-Alanine + Two disacharide linked murein units, pentapeptide crosslinked tetrapeptide (A2pm->D-ala) (middle of chain) in the periplasm. Murein crosslinking transpeptidase 1A:(A2pm->D-ala) (periplasm), encoded by WP_013834586.1 or WP_013835797.1 or WP_013835888.1.
- H2O + Two disacharide linked murein units, pentapeptide crosslinked tetrapeptide (A2pm->D-ala) (middle of chain) → D-Alanine + Two disacharide linked murein units, tetrapeptide corsslinked tetrapeptide (A2pm->D-ala) (middle of chain) in the periplasm. Murein D,D-carboxypeptidase (murein5px4p) (periplasm) (EC 3.4.16.4), encoded by WP_013835799.1.
- Two linked disacharide pentapeptide murein units (uncrosslinked, middle of chain) → D-Alanyl-D-alanine + Two disacharide linked murein units, pentapeptide corsslinked tripeptide (A2pm->A2pm) (middle of chain) in the periplasm. Murein crosslinking transpeptidase 1B:(A2pm->A2pm) (periplasm), encoded by WP_013834586.1.
- H2O + Two linked disacharide pentapeptide murein units (uncrosslinked, middle of chain) → D-Alanine + Two linked disacharide pentapeptide and tetrapeptide murein units (uncrosslinked, middle of chain) in the periplasm. Murein D,D-carboxypeptidase (murein5p5p) (periplasm) (EC 3.4.16.4), encoded by WP_013835799.1.
- H2O + Two linked disacharide pentapeptide and tetrapeptide murein units (uncrosslinked, middle of chain) → D-Alanine + Two linked disacharide tetrapeptide murein units (uncrosslinked, middle of chain) in the periplasm. Murein D,D-carboxypeptidase (murein5p4p) (periplasm) (EC 3.4.16.4), encoded by WP_013835799.1.
- H2O + Two linked disacharide tetrapeptide murein units (uncrosslinked, middle of chain) → D-Alanine + Two linked disacharide tetrapeptide and tripeptide murein units (uncrosslinked, middle of chain) in the periplasm. Murein L,D-carboxypeptidase (murein4p4p) (periplasm) (EC 3.4.17.13), no gene assigned.
- Undecaprenyl-diphospho-N-acetylmuramoyl-(N-acetylglucosamine)-L-ala-D-glu-meso-2,6-diaminopimeloyl-D-ala-D-ala [cytosol] + Two linked disacharide pentapeptide murein units (uncrosslinked, middle of chain) [periplasm] → H+ [cytosol] + Undecaprenyl diphosphate [cytosol] + Three linked disacharide pentapeptide murein units (uncrosslinked, middle of chain) [periplasm]. Murein polymerizing transglycosylase 2 (three linked units), encoded by WP_013834586.1 or (WP_013834586.1 and WP_041435407.1).
- Three linked disacharide pentapeptide murein units (uncrosslinked, middle of chain) → 2 D-Alanine + Three disacharide linked murein units (pentapeptide crosslinked tetrapeptide (A2pm->D-ala) tetrapeptide corsslinked tetrapeptide (A2pm->D-ala)) (middle of chain) in the periplasm. Murein crosslinking transpeptidase 1A:(A2pm->D-ala) (periplasm), encoded by WP_013834586.1 or WP_013835797.1 or WP_013835888.1.
- H2O + Three disacharide linked murein units (pentapeptide crosslinked tetrapeptide (A2pm->D-ala) tetrapeptide corsslinked tetrapeptide (A2pm->D-ala)) (middle of chain) → D-Alanine + Three disacharide linked murein units (tetrapeptide crosslinked tetrapeptide (A2pm->D-ala) & tetrapeptide corsslinked tetrapeptide (A2pm->D-ala)) (middle of chain) in the periplasm. Murein D,D-carboxypeptidase (murein5px4px4p) (periplasm) (EC 3.4.16.4), encoded by WP_013835799.1.